MapMan bin: Coenzyme metabolism > iron-sulfur cluster assembly machinery > mitochondrial ISC system > assembly phase
Species: Salvia bowleyana
Database: MapMan bin assignment (PLAZA 5.0)
Identifier: 7.11.2.1
Parent bin: Coenzyme metabolism > iron-sulfur cluster assembly machinery > mitochondrial ISC system
Child terms with annotated genes: Coenzyme metabolism > iron-sulfur cluster assembly machinery > mitochondrial ISC system > assembly phase > cysteine desulfurase (NFS1) (3); Coenzyme metabolism > iron-sulfur cluster assembly machinery > mitochondrial ISC system > assembly phase > scaffold protein (ISU) (2); Coenzyme metabolism > iron-sulfur cluster assembly machinery > mitochondrial ISC system > assembly phase > frataxin (3); Coenzyme metabolism > iron-sulfur cluster assembly machinery > mitochondrial ISC system > assembly phase > assembly factor (ISD11) (1); Coenzyme metabolism > iron-sulfur cluster assembly machinery > mitochondrial ISC system > assembly phase > adrenodoxin (2); Coenzyme metabolism > iron-sulfur cluster assembly machinery > mitochondrial ISC system > assembly phase > adrenodoxin oxidoreductase (1)

Coenzyme metabolism > iron-sulfur cluster assembly machinery > mitochondrial ISC system > assembly phase > cysteine desulfurase (NFS1) (3):
SalBow3G1292, SalBow3G2368, SalBow3G3135

Coenzyme metabolism > iron-sulfur cluster assembly machinery > mitochondrial ISC system > assembly phase > scaffold protein (ISU) (2):
- SalBow5G2356
- SalBow6G5723

Coenzyme metabolism > iron-sulfur cluster assembly machinery > mitochondrial ISC system > assembly phase > frataxin (3):
SalBow1G3361, SalBow1G8148, SalBow6G6406

Coenzyme metabolism > iron-sulfur cluster assembly machinery > mitochondrial ISC system > assembly phase > assembly factor (ISD11) (1):
SalBow5G3312

Coenzyme metabolism > iron-sulfur cluster assembly machinery > mitochondrial ISC system > assembly phase > adrenodoxin (2):
SalBow3G1224 SalBow5G5714

Coenzyme metabolism > iron-sulfur cluster assembly machinery > mitochondrial ISC system > assembly phase > adrenodoxin oxidoreductase (1):
- SalBow2G2764
